# Protein modification > lipidation > glycophosphatidylinositol (GPI) anchor addition > GPI transamidase complex > component PIG-S

Organism: Fragaria vesca
Source: MapMan bin assignment (PLAZA 5.0)

Genes assigned to this bin (1):
- FvH4_2g18680

Identifier: 18.3.4.2.2
Parent bin: Protein modification > lipidation > glycophosphatidylinositol (GPI) anchor addition > GPI transamidase complex
